Pyridoxine 5'-phosphate biosynthesis in Xanthomarina gelatinilytica

Class: Cofactor biosynthesis. Proteins placed by automatic annotation (unreviewed entries).

Sub-pathway: pyridoxine 5'-phosphate from D-erythrose 4-phosphate
Step 3 of 5: phosphoserine transaminase (EC 2.6.1.52). Genes: serC (D778_01085, M7N6L6)
  O-phospho-L-serine + 2-oxoglutarate = 3-phosphooxypyruvate + L-glutamate [RHEA:14329]
  4-(phosphooxy)-L-threonine + 2-oxoglutarate = (R)-3-hydroxy-2-oxo-4-phosphooxybutanoate + L-glutamate [RHEA:16573]
Step 5 of 5: pyridoxine 5'-phosphate synthase (EC 2.6.99.2). Genes: pdxJ (D778_02184, M7N3J5)
  3-amino-2-oxopropyl phosphate + 1-deoxy-D-xylulose 5-phosphate = pyridoxine 5'-phosphate + phosphate + 2 H2O + H(+) [RHEA:15265]
